# Bacterial invasion of epithelial cells - Aureococcus anophagefferens
KEGG pathway aaf05100
Organism: Aureococcus anophagefferens (Eukaryotes > Protists > Stramenopiles > Pelagophytes)
Projected from a reference pathway through KEGG orthologs, so not all of it need apply to this organism.
Class: Human Diseases > Infectious disease: bacterial

Interactions and regulation (reference wiring, genes placed by orthology):
AURANDRAFT_65893 [WASL] activates AURANDRAFT_53141 [ACTR3] group (AURANDRAFT_53141 [ACTR3], AURANDRAFT_16575 [ARPC5], AURANDRAFT_60025 [ARPC4], AURANDRAFT_69782 [ARPC3], AURANDRAFT_59181 [ARPC1A_B], AURANDRAFT_24773 [ARPC2], AURANDRAFT_60151 [ARPC2]).

Genes:
AURANDRAFT_39233: hypothetical protein [K00922; EC 2.7.1.153]
AURANDRAFT_70159: hypothetical protein [K04392]
AURANDRAFT_65893: hypothetical protein [K23612]
AURANDRAFT_53141: hypothetical protein [K18584]
AURANDRAFT_59181: hypothetical protein [K05757]
AURANDRAFT_24773: hypothetical protein [K05758]
AURANDRAFT_60151: hypothetical protein [K05758]
AURANDRAFT_69782: hypothetical protein [K05756]
AURANDRAFT_60025: hypothetical protein [K05755]
AURANDRAFT_16575: hypothetical protein [K05754]
AURANDRAFT_52498: hypothetical protein [K04646]
AURANDRAFT_6493: hypothetical protein [K13728]
AURANDRAFT_30106: hypothetical protein [K04513]
